Ribosome 30S subunit in Paraburkholderia xenovorans LB400

Genome GCF_000013645.1 (Betaproteobacteria); 21 of 21 orthologous groups present.

- RpsA, Ribosomal protein S1 (COG0539): BXE_RS17045 (WP_012433974.1, 577 aa)
- RpsB, Ribosomal protein S2 (COG0052): BXE_RS13570 (WP_007181432.1, 250 aa)
- RpsC, Ribosomal protein S3 (COG0092): BXE_RS20295 (WP_011490053.1, 268 aa)
- RpsD, Ribosomal protein S4 or related protein (COG0522): BXE_RS20200 (WP_011490048.1, 207 aa)
- RpsE, Ribosomal protein S5 (COG0098): BXE_RS20240 (WP_007180127.1, 172 aa)
- RpsF, Ribosomal protein S6 (COG0360): BXE_RS09860 (WP_006048823.1, 124 aa)
- RpsG, Ribosomal protein S7 (COG0049): BXE_RS20345 (WP_006053291.1, 156 aa)
- RpsH, Ribosomal protein S8 (COG0096): BXE_RS20255 (WP_006052216.1, 131 aa)
- RpsI, Ribosomal protein S9 (COG0103): BXE_RS18855 (WP_011489810.1, 130 aa)
- RpsJ, Ribosomal protein S10 (COG0051): BXE_RS20330 (WP_006998489.1, 103 aa)
- RpsK, Ribosomal protein S11 (COG0100): BXE_RS20205 (WP_006052224.1, 134 aa)
- RpsL, Ribosomal protein S12 (COG0048): BXE_RS20350 (WP_006998493.1, 126 aa)
- RpsM, Ribosomal protein S13 (COG0099): BXE_RS20210 (WP_006052223.1, 121 aa)
- RpsN, Ribosomal protein S14 (COG0199): BXE_RS20260 (WP_006052215.1, 101 aa)
- RpsO, Ribosomal protein S15P/S13E (COG0184): BXE_RS05990 (WP_011487489.1, 90 aa)
- RpsP, Ribosomal protein S16 (COG0228): BXE_RS16925 (WP_007180912.1, 84 aa)
- RpsQ, Ribosomal protein S17 (COG0186): BXE_RS20280 (WP_007180129.1, 90 aa)
- RpsR, Ribosomal protein S18 (COG0238): BXE_RS09870 (WP_007182109.1, 91 aa)
- RpsS, Ribosomal protein S19 (COG0185): BXE_RS20305 (WP_004199273.1, 91 aa)
- RpsT, Ribosomal protein S20 (COG0268): BXE_RS18100 (WP_007180577.1, 92 aa)
- RpsU, Ribosomal protein S21 (COG0828): BXE_RS21345 (WP_006050883.1, 70 aa), BXE_RS23085 (WP_007178845.1, 70 aa)
